A KEGG organism pathway
Organism: Agrobacterium tumefaciens H13-3 (Prokaryotes > Bacteria > Alphaproteobacteria > Agrobacterium)
Derived from the reference map by orthology, which does not show that the pathway is active here.

## Reaction sequence 1
Step 1: Phosphatidylethanolamine => Phosphatidyl-N-methylethanolamine. S-Adenosyl-L-methionine + Phosphatidylethanolamine <=> S-Adenosyl-L-homocysteine + Phosphatidyl-N-methylethanolamine (R02056, EC 2.1.1.17). Catalysed by phosphatidylethanolamine/phosphatidyl-N-methylethanolamine N-methyltransferase: pmtA (AGROH133_03436).
Step 2: Phosphatidyl-N-methylethanolamine => Phosphatidyl-N-dimethylethanolamine. S-Adenosyl-L-methionine + Phosphatidyl-N-methylethanolamine <=> S-Adenosyl-L-homocysteine + Phosphatidyl-N-dimethylethanolamine (R03424, EC 2.1.1.71). Catalysed by phosphatidylethanolamine/phosphatidyl-N-methylethanolamine N-methyltransferase: pmtA.
Step 3: Phosphatidyl-N-dimethylethanolamine => Phosphatidylcholine. S-Adenosyl-L-methionine + Phosphatidyl-N-dimethylethanolamine <=> S-Adenosyl-L-homocysteine + Phosphatidylcholine (R01320, EC 2.1.1.71). Catalysed by phosphatidylethanolamine/phosphatidyl-N-methylethanolamine N-methyltransferase: pmtA.

## Reaction sequence 2
Step 1: Phosphatidate => CDP-diacylglycerol. CTP + Phosphatidate <=> Diphosphate + CDP-diacylglycerol (R01799, EC 2.7.7.41). Catalysed by phosphatidate cytidylyltransferase: cdsA (AGROH133_05874).
Step 2: CDP-diacylglycerol => Phosphatidylserine. CDP-diacylglycerol + L-Serine <=> CMP + Phosphatidylserine (R01800, EC 2.7.8.8). Catalysed by CDP-diacylglycerol---serine O-phosphatidyltransferase: pssA (AGROH133_05114).
Step 3: Phosphatidylserine => Phosphatidylethanolamine. Phosphatidylserine <=> Phosphatidylethanolamine + CO2 (R02055, EC 4.1.1.65). Catalysed by phosphatidylserine decarboxylase: psd (AGROH133_05123).

## Further reactions
1,2-Diacyl-sn-glycerol => Phosphatidate. ATP + 1,2-Diacyl-sn-glycerol <=> ADP + Phosphatidate (R02240, EC 2.7.1.107). Catalysed by diacylglycerol kinase (ATP): dgkA (AGROH133_07052).
1,2-Diacyl-sn-glycerol => Diacylglycerylhomoserine. 1,2-Diacyl-sn-glycerol + S-Adenosyl-L-methionine <=> Diacylglycerylhomoserine + 5'-Methylthioadenosine (R09072). Catalysed by S-adenosylmethionine-diacylglycerol 3-amino-3-carboxypropyl transferase: btaA (AGROH133_07479).
Diacylglycerylhomoserine => Diacylglyceryl-N,N,N-trimethylhomoserine. Diacylglycerylhomoserine + 3 S-Adenosyl-L-methionine <=> Diacylglyceryl-N,N,N-trimethylhomoserine + 3 S-Adenosyl-L-homocysteine (R09073). Catalysed by S-adenosylmethionine-diacylgycerolhomoserine-N-methlytransferase: btaB (AGROH133_07480).
sn-Glycero-3-phosphocholine => sn-Glycerol 3-phosphate + Choline. sn-Glycero-3-phosphocholine + H2O <=> Choline + sn-Glycerol 3-phosphate (R01030, EC 3.1.4.46). Catalysed by glycerophosphoryl diester phosphodiesterase: AGROH133_11822.
sn-Glycerol 3-phosphate <=> Glycerone phosphate. sn-Glycerol 3-phosphate + NAD+ <=> Glycerone phosphate + NADH + H+ (R00842, EC 1.1.1.94). Catalysed by glycerol-3-phosphate dehydrogenase (NAD(P)+): gpsA (AGROH133_08874).
1-Acyl-sn-glycerol 3-phosphate => Phosphatidate. Phosphatidate + CoA <=> 1-Acyl-sn-glycerol 3-phosphate + Acyl-CoA (R02241, EC 2.3.1.51). Catalysed by 1-acyl-sn-glycerol-3-phosphate acyltransferase: AGROH133_11930.
sn-Glycerol 3-phosphate <=> Glycerone phosphate. sn-Glycerol 3-phosphate + NADP+ <=> Glycerone phosphate + NADPH + H+ (R00844, EC 1.1.1.94). Catalysed by glycerol-3-phosphate dehydrogenase (NAD(P)+): gpsA.
sn-Glycerol 3-phosphate <=> Glycerone phosphate. sn-Glycerol 3-phosphate + FAD <=> Glycerone phosphate + FADH2 (R00848, EC 1.1.5.3). Catalysed by glycerol-3-phosphate dehydrogenase: AGROH133_10258, AGROH133_11872, AGROH133_12364, AGROH133_12424.
sn-Glycerol 3-phosphate => 1-Acyl-sn-glycerol 3-phosphate. Acyl phosphate + sn-Glycerol 3-phosphate <=> 1-Acyl-sn-glycerol 3-phosphate + Orthophosphate (R12241, EC 2.3.1.275). Catalysed by acyl phosphate:glycerol-3-phosphate acyltransferase: AGROH133_05742.
Ethanolamine <=> Acetaldehyde. Ethanolamine <=> Acetaldehyde + Ammonia (R00749, EC 4.3.1.7). Catalysed by ethanolamine ammonia-lyase large subunit: AGROH133_10260, AGROH133_15231; ethanolamine ammonia-lyase small subunit: AGROH133_10259, AGROH133_15230.
sn-Glycero-3-phosphoethanolamine => Ethanolamine + sn-Glycerol 3-phosphate. sn-Glycero-3-phosphoethanolamine + H2O <=> Ethanolamine + sn-Glycerol 3-phosphate (R01470, EC 3.1.4.46). Catalysed by glycerophosphoryl diester phosphodiesterase: AGROH133_11822.
CDP-diacylglycerol => Phosphatidylglycerophosphate. CDP-diacylglycerol + sn-Glycerol 3-phosphate <=> CMP + Phosphatidylglycerophosphate (R01801, EC 2.7.8.5). Catalysed by CDP-diacylglycerol---glycerol-3-phosphate 3-phosphatidyltransferase: pgsA (AGROH133_05273).
Phosphatidylglycerol => Cardiolipin. 2 Phosphatidylglycerol <=> Cardiolipin + Glycerol (R07390, EC 2.7.8.-). Catalysed by cardiolipin synthase A/B: cls (AGROH133_08458).
Phosphatidylglycerol => Cardiolipin. Phosphatidylglycerol + Phosphatidylethanolamine <=> Cardiolipin + Ethanolamine (R11062, EC 2.7.8.-). Catalysed by cardiolipin synthase C: AGROH133_06452.
CDP-diacylglycerol => Phosphatidylcholine. CDP-diacylglycerol + Choline <=> CMP + Phosphatidylcholine (R05794, EC 2.7.8.24). Catalysed by phosphatidylcholine synthase: pcs (AGROH133_06819).

## Other genes on the map
AGROH133_12387: lysophospholipase L2 [K01048; EC 3.1.1.5]

Name of this pathway: Glycerophospholipid metabolism - Agrobacterium tumefaciens H13-3
KEGG pathway agr00564
Class: Metabolism > Lipid metabolism

## Modules complete in this genome
Phosphatidylcholine (PC) biosynthesis, PE => PC (M00091)
Phosphatidylethanolamine (PE) biosynthesis, PA => PS => PE (M00093)
